Nitrogen metabolism - Erwinia pyri
KEGG pathway epi00910
Organism: Erwinia pyri (Prokaryotes > Bacteria > Enterobacteria > Erwinia)
Derived from the reference map by orthology, which does not show that the pathway is active here.
Class: Metabolism > Energy metabolism

The biological process of the nitrogen cycle is a complex interplay among different microorganisms catalyzing different reactions, where nitrogen is found in various oxidation states ranging from +5 in nitrate to -3 in ammonia. The core nitrogen cycle involves four reduction pathways and two oxidation pathways. Nitrogen fixation is the process of reducing atmospheric molecular nitrogen to ammonia, a biologically useful reduced form incorporated into amino acids and other vital compounds. The ability of fixing atmospheric nitrogen by the nitrogenase enzyme complex is present in restricted prokaryotes (diazotrophs). The other reduction pathways are assimilatory nitrate reduction and dissimilatory nitrate reduction both for conversion to ammonia, and denitrification. Denitrification is a respiration in which nitrate or nitrite is reduced as a terminal electron acceptor under low oxygen or anoxic conditions, producing gaseous nitrogen compounds (N2, NO and N2O) to the atmosphere. The two oxidation pathways are nitrification and anaerobic ammonium oxidation (anammox). Nitrification is the oxidation of ammonia (NH3) with oxygen into nitrite followed by the oxidation of nitrite into nitrate. The first step is performed by ammonia-oxidizing microorganisms (e.g., Nitrosomonas and Nitrosococcus) and the second step by nitrite-oxidizing microorganisms (e.g., Nitrobacter). Anammox is a biochemical process of oxidizing ammonium (NH4+) into dinitrogen gas (N2) using nitrite as an electron acceptor. It occurs in the anammoxosome, a membrane bound compartment inside the cytoplasm, of anammox bacteria (e.g., Planctomycetes).

## Assimilatory nitrate reduction, nitrate => ammonia (module M00531, complete in this genome)
1) Nitrate <=> Nitrite. Nitrite + Acceptor + H2O <=> Nitrate + Reduced acceptor (R00798, EC 1.7.99.-). Catalysed by nitrate reductase / nitrite oxidoreductase, alpha subunit: Q3V30_04940; nitrate reductase / nitrite oxidoreductase, beta subunit: narH (Q3V30_04945); assimilatory nitrate reductase catalytic subunit: Q3V30_08950; nitrate reductase gamma subunit: narI (Q3V30_04955).
2) Nitrite => Ammonia. Ammonia + 3 NAD+ + 2 H2O <=> Nitrite + 3 NADH + 3 H+ (R00787, EC 1.7.1.15, 1.7.1.4). Catalysed by nitrite reductase [NAD(P)H]: nirB (Q3V30_08945); nitrite reductase (NADH) large subunit: nirB (Q3V30_01825); nitrite reductase (NADH) small subunit: nirD (Q3V30_01820). Alternatively: Ammonia + 3 NADP+ + 2 H2O <=> Nitrite + 3 NADPH + 3 H+ (R00789, EC 1.7.1.4). Catalysed by nitrite reductase [NAD(P)H]: nirB.

## Further reactions
- Nitrate => Nitrite. Nitrate + Hydroquinone <=> Nitrite + Quinone + H2O (R09497, EC 1.7.5.1). Catalysed by nitrate reductase / nitrite oxidoreductase, alpha subunit: Q3V30_04940; nitrate reductase / nitrite oxidoreductase, beta subunit: narH; nitrate reductase gamma subunit: narI.
- Ammonia => L-Glutamine. ATP + L-Glutamate + Ammonia <=> ADP + Orthophosphate + L-Glutamine (R00253, EC 6.3.1.2). Catalysed by glutamine synthetase: glnA (Q3V30_21115).
- L-Glutamate <=> Ammonia. L-Glutamate + NAD+ + H2O <=> 2-Oxoglutarate + Ammonia + NADH + H+ (R00243, EC 1.4.1.3). Catalysed by glutamate dehydrogenase (NAD(P)+): Q3V30_09835.
- L-Glutamate <=> Ammonia. L-Glutamate + NADP+ + H2O <=> 2-Oxoglutarate + Ammonia + NADPH + H+ (R00248, EC 1.4.1.13, 1.4.1.3). Catalysed by glutamate dehydrogenase (NAD(P)+): Q3V30_09835; glutamate synthase (NADPH) large chain: Q3V30_02485.
- L-Glutamine => L-Glutamate. 2 L-Glutamate + NADP+ <=> L-Glutamine + 2-Oxoglutarate + NADPH + H+ (R00114, EC 1.4.1.13). Catalysed by glutamate synthase (NADPH) large chain: Q3V30_02485.
- CO2 => HCO3-. HCO3- + H+ <=> CO2 + H2O (R10092, EC 4.2.1.1). Catalysed by carbonic anhydrase: can (Q3V30_17460), Q3V30_18455; carbonic anhydrase: Q3V30_02295.

## Other genes on the map
- Q3V30_04935: NarK family nitrate/nitrite MFS transporter [K02575]
- Q3V30_08930: CmpA/NrtA family ABC transporter substrate-binding protein [K15576]
- ntrB (Q3V30_08935): (GenBank) nitrate ABC transporter permease [K15577]
- Q3V30_08940: ABC transporter ATP-binding protein [K15578; EC 7.3.2.4]

## Modules complete in this genome
- Assimilatory nitrate reduction, nitrate => ammonia (M00531)
- Dissimilatory nitrate reduction, nitrate => ammonia (M00530)
